UMP biosynthesis via de novo pathway in Amazona collaria

Class: Pyrimidine metabolism. Proteins placed by automatic annotation (unreviewed entries).

Sub-pathway: orotate from (S)-dihydroorotate (quinone route)
Step 1 of 1: dihydroorotate dehydrogenase (quinone) (EC 1.3.5.2). Genes: ENSACOG00000009494.1 (A0A8B9FU54), ENSACOG00000012432.1 (A0A8B9G119)
  (S)-dihydroorotate + a quinone = orotate + a quinol [RHEA:30187]

Sub-pathway: UMP from orotate
Step 2 of 2: orotidine-5'-phosphate decarboxylase (EC 4.1.1.23); orotate phosphoribosyltransferase (EC 2.4.2.10). Genes: ENSACOG00000016100.1 (A0A8B9GIC0)
  orotidine 5'-phosphate + H(+) = UMP + CO2 [RHEA:11596]
  orotidine 5'-phosphate + diphosphate = orotate + 5-phospho-alpha-D-ribose 1-diphosphate [RHEA:10380]

Not placed at a step:
Other members. Genes: ENSACOG00000011350.1 (A0A8B9G0N7)
